Target: Syt4
Organism: Rattus norvegicus (translated from human by orthology)
Identifier: P50232
Protein name: Synaptotagmin-4

Regulation collected from pathway and interaction resources:
1. Mapk8 activates Syt4 [PhosphoSite, REACH, SIGNOR, Sparser, iPTMnet; PMID 18046461, 29166604]
2. Phosphorylation at Ser135 by Mapk8 [PhosphoSite, REACH, SIGNOR, Sparser; PMID 29166604, 18046461]; Mapk8 [PhosphoSite]
3. Binding partners, no direction known: A0A8I5ZR21 [HPRD, HuRI, IntAct, SPIKE; PMID 16189514, 25416956, 32296183]; Syncrip [HPRD, SPIKE; PMID 10734137, 16189514]